Target: Csgalnact2
Organism: Mus musculus (translated from human by orthology)
Identifier: Q8C1F4
Protein name: Chondroitin sulfate N-acetylgalactosaminyltransferase 2

Regulation collected from pathway and interaction resources:
Ar (Androgen receptor) regulates transcription of Csgalnact2 [HTRIdb; PMID 20610535]
Foxp3 (Forkhead box protein P3) regulates transcription of Csgalnact2 [HTRIdb; PMID 20554955]
Binding partners, no direction known: Syne4 [HINT, IntAct; PMID 26871637, 33961781, 25416956]